AMP biosynthesis via de novo pathway in Arthrobacter glacialis

Class: Purine metabolism. Proteins placed by automatic annotation (unreviewed entries).

Sub-pathway: AMP from IMP
Step 1 of 2: adenylosuccinate synthase (EC 6.3.4.4). Genes: purA (CVS27_08815, A0A2S3ZXW1)
  IMP + L-aspartate + GTP = N(6)-(1,2-dicarboxyethyl)-AMP + GDP + phosphate + 2 H(+) [RHEA:15753]
